Nucleotides and nucleic acids in Cruoricaptor ignavus DSM 25479
Subsystem of EMBL GEMs Cruoricaptor ignavus DSM 25479, a genome-scale metabolic model of Cruoricaptor ignavus DSM 25479. It holds 3 reactions and 3 genes.
The model file names no subsystems; reactions are grouped by the subsystem or pathway that their identifiers have in BiGG, VMH, KEGG or MetaCyc, so a group may be only a fragment of its pathway.

1. 3  nucleotidase  3  UMP, EC 3.1.3.6
   H2O + 3'-UMP => Phosphate + Uridine  (cytosol)
   Genes: WP_073178798.1

2. Deoxycytidine kinase, EC 2.7.1.145, 2.7.1.213, 2.7.1.74
   ATP + Deoxycytidine => ADP + DCMP + H+  (cytosol)
   Genes: WP_073178174.1

3. Phosphoribosylaminoimidazole synthetase, EC 6.3.3.1
   ATP + 2-(Formamido)-N1-(5-phospho-D-ribosyl)acetamidine => ADP + 5-amino-1-(5-phospho-D-ribosyl)imidazole + H+ + Phosphate  (cytosol)
   Genes: WP_073178538.1

Genes: WP_073178798.1, WP_073178174.1, WP_073178538.1